Fatty acid biosynthesis in Sistotremastrum suecicum HHB10207 ss-3

Class: Lipid metabolism. Proteins placed by automatic annotation (unreviewed entries).

Member: very-long-chain (3R)-3-hydroxyacyl-CoA dehydratase (EC 4.2.1.134). Genes: SISSUDRAFT_1042775 (A0A166G8X3)
  a very-long-chain (3R)-3-hydroxyacyl-CoA = a very-long-chain (2E)-enoyl-CoA + H2O [RHEA:45812]
Member: very-long-chain 3-oxoacyl-CoA reductase (EC 1.1.1.330). Genes: SISSUDRAFT_1049180 (A0A166C0Z2)
  a very-long-chain (3R)-3-hydroxyacyl-CoA + NADP(+) = a very-long-chain 3-oxoacyl-CoA + NADPH + H(+) [RHEA:48680]
